L-alanine degradation via dehydrogenase pathway in Spirosoma endophyticum

Class: Amino-acid degradation. Proteins placed by automatic annotation (unreviewed entries).

Sub-pathway: NH(3) and pyruvate from L-alanine
Step 1 of 1: alanine dehydrogenase (EC 1.4.1.1). Genes: SAMN05216167_102610 (A0A1I1ML63)
  L-alanine + NAD(+) + H2O = pyruvate + NH4(+) + NADH + H(+) [RHEA:18405]
